phaeogem Undaria pinnatifida: pyridoxal 5'-phosphate salvage I
Organism: Undaria pinnatifida
6 reactions and 7 genes.

reaction | equation | compartment | EC | gene rule | PMID
PNKIN-RXN: ATP:pyridoxal 5'-phosphotransferase | ATP + pyridoxine => H+ + ADP + pyridoxine 5'-phosphate | cytosol | - | UNPIN0054CG0350 | -
PNPOXI-RXN: Pyridoxine 5-phosphate:oxygen oxidoreductase (deaminating) | dioxygen + pyridoxine 5'-phosphate => hydrogen peroxide + pyridoxal 5'-phosphate | cytosol | - | (UNPIN0114CG0200) or (UNPIN0008CG0770) or (UNPIN0518CG0030) or (UNPIN0004CG0770) | -
PYRAMKIN-RXN: ATP:pyridoxal 5'-phosphotransferase | ATP + pyridoxamine => H+ + ADP + pyridoxamine 5'-phosphate | cytosol | - | UNPIN0054CG0350 | -
PMPOXI-RXN: Pyridoxamine-5'-phosphate:oxygen oxidoreductase (deaminating) | dioxygen + H2O + pyridoxamine 5'-phosphate => pyridoxal 5'-phosphate + ammonium + hydrogen peroxide | cytosol | - | (UNPIN0008CG0770) or (UNPIN0114CG0200) or (UNPIN0004CG0770) or (UNPIN0518CG0030) | -
PYRIDOXINE-4-DEHYDROGENASE-RXN: Pyridoxine:NADP+ 4-oxidoreductase | NADP+ + pyridoxine <=> H+ + NADPH + pyridoxal | cytosol | - | (UNPIN0004CG0530) or (UNPIN0009CG0140) | -
PYRIDOXKIN-RXN: ATP:pyridoxal 5'-phosphotransferase | pyridoxal + ATP => pyridoxal 5'-phosphate + H+ + ADP | cytosol | - | UNPIN0054CG0350 | -